Organism: Miscanthus sinensis
Source: MapMan bin assignment (PLAZA 5.0)

Genes assigned to this bin (10):
Misin01G145200, Misin02G115900, Misin05G097400, Misin06G049500, Misin13G131400, Misin14G040800, Misin14G169200, Misin15G041500, Misin15G178700, MisinT552300

MapMan bin: Solute transport > carrier-mediated transport > CDF superfamily > CaCA family > cation:calcium cation exchanger (CCX)
Identifier: 24.2.9.1.2
Parent bin: Solute transport > carrier-mediated transport > CDF superfamily > CaCA family
